Organism: Aquimixticola soesokkakensis. Proteins placed by automatic annotation (unreviewed entries).

Sub-pathway: glutathione from L-cysteine and L-glutamate
Step 2 of 2: glutathione synthase (EC 6.3.2.3). Genes: gshB (AQS8620_02326, A0A1Y5T134)
  gamma-L-glutamyl-L-cysteine + glycine + ATP = glutathione + ADP + phosphate + H(+) [RHEA:13557]

Pathway: glutathione biosynthesis (sulfur metabolism) in Aquimixticola soesokkakensis.
